EMBL GEMs Enterococcus rivorum LMG 25899: Murein Recycling
Organism: Enterococcus rivorum LMG 25899
10 reactions and 3 genes.
The model file names no subsystems; reactions are grouped by the subsystem or pathway that their identifiers have in BiGG, VMH, KEGG or MetaCyc, so a group may be only a fragment of its pathway.

1. Murein L,D-endopeptidase (murein5px3p) (periplasm)
   H2O + Two disacharide linked murein units, pentapeptide corsslinked tripeptide (A2pm->A2pm) (middle of chain) => Two linked disacharide pentapeptide and tripeptide murein units (uncrosslinked, middle of chain)  (periplasm)
   Genes: WP_069697419.1 or WP_069699214.1

2. Murein lytic transglycosylase (murein4p3p) (periplasm)
   Two linked disacharide tetrapeptide and tripeptide murein units (uncrosslinked, middle of chain) => N-Acetyl-D-glucosamine(anhydrous)N-Acetylmuramyl-tripeptide + N-Acetyl-D-glucosamine(anhydrous)N-Acetylmuramyl-tetrapeptide  (periplasm)

3. N-Acetyl-D-glucosamine(anhydrous)N-Acetylmuramyl-tripeptide amidase (periplasm)
   N-Acetyl-D-glucosamine(anhydrous)N-Acetylmuramyl-tripeptide + H2O => L-alanine-D-glutamate-meso-2,6-diaminoheptanedioate + N-Acetyl-D-glucosamine(anhydrous)N-Acetylmuramic acid  (periplasm)

4. GlcNAc-anhMurNAc tetrapeptide transport in via proton symport (periplasm)
   N-Acetyl-D-glucosamine(anhydrous)N-Acetylmuramyl-tetrapeptide [periplasm] + H+ [periplasm] => N-Acetyl-D-glucosamine(anhydrous)N-Acetylmuramyl-tetrapeptide [cytosol] + H+ [cytosol]

5. N-Acetyl-D-glucosamine(anhydrous)N-Acetylmuramyl-tetrapeptide beta -1,4-N-acetylglucosaminidase
   N-Acetyl-D-glucosamine(anhydrous)N-Acetylmuramyl-tetrapeptide + H2O => N-Acetyl-D-glucosamine + 1,6-anhydrous-N-Acetylmuramyl-tetrapeptide  (cytosol)

6. N-acetylglucosamine kinase, EC 2.7.1.59
   N-Acetyl-D-glucosamine + ATP => N-Acetyl-D-glucosamine 6-phosphate + ADP + H+  (cytosol)

7. Anhydrous-N-Acetylmuramyl-tetrapeptide L,D-carboxypeptidase
   1,6-anhydrous-N-Acetylmuramyl-tetrapeptide + H2O => D-Alanine + 1,6-anhydrous-N-Acetylmuramyl-tripeptide  (cytosol)
   Genes: WP_069699061.1

8. Anhydrous-N-Acetylmuramyl-tripeptide amidase
   1,6-anhydrous-N-Acetylmuramyl-tripeptide + H2O => L-alanine-D-glutamate-meso-2,6-diaminoheptanedioate + 1,6-anhydrous-N-Acetylmuramate  (cytosol)

9. UDP-N-acetylmuramate:L-alanyl-gamma-D-glutamyl-meso-diaminopimelate ligase
   L-alanine-D-glutamate-meso-2,6-diaminoheptanedioate + ATP + UDP-N-acetylmuramate => ADP + H+ + Phosphate + UDP-N-acetylmuramoyl-L-alanyl-D-gamma-glutamyl-meso-2,6-diaminopimelate  (cytosol)

10. 1,6-anhydrous-N-Acetylmuramate kinase
   1,6-anhydrous-N-Acetylmuramate + ATP + H2O => N-acetylmuramate 6-phosphate + ADP + H+  (cytosol)